Organism: Caballeronia mineralivorans PML1(12). Proteins placed by automatic annotation (unreviewed entries).

Member: acyl phosphate:glycerol-3-phosphate acyltransferase (EC 2.3.1.275). Genes: plsY (EOS_03170, A0A0J1D4S1)
  an acyl phosphate + sn-glycerol 3-phosphate = a 1-acyl-sn-glycero-3-phosphate + phosphate [RHEA:34075]
Member: phosphate acyltransferase (EC 2.3.1.274). Genes: plsX (EOS_01165, A0A0J1G6W4)
  a fatty acyl-[ACP] + phosphate = an acyl phosphate + holo-[ACP] [RHEA:42292]

Pathway: phospholipid metabolism (lipid metabolism) in Caballeronia mineralivorans PML1(12).
